Organism: Rattus norvegicus (translated from human by orthology)
Evidence: text mining, prediction, high-throughput screens or automatic expansion of pathway diagrams; not curated as such by hand

Text-mined or predicted regulation:
Transcription factors without a cited paper, each regulates transcription of [this gene product]: A0A8I5ZMQ8, A6IHU9, E2f4, Esr1, Ets1, Foxa1, Gata2, Hnf4a, Prdm14 [PAZAR, DoRothEA confidence D]; A6IYS9, Mynn [ReMap, DoRothEA confidence D]; Fos [HOCOMOCO, PAZAR, DoRothEA confidence C]

Target: A6IZC1
Identifier: A6IZC1